A KEGG organism pathway
Organism: Notothenia coriiceps (black rockcod) (Eukaryotes > Animals > Fishes > other Teleostei)
Derived from the reference map by orthology, which does not show that the pathway is active here.

Interactions and regulation (reference wiring, genes placed by orthology)
Key: -> activation, -| inhibition, => induced expression, =| repressed expression, --- binding, -+- dissociation, ..> indirect effect, -/- lost interaction, ... state change.
calm1a group (calm1a, calm3a, calml4a, 104954843 [CALM], 104960176 [CALM]) --- myo3a/myo3b
myo3a/myo3b --- actb/104965067 [ACTB_G1]
gnaq/gng13/104942509 [GNAQ] -> plcb4 group (plcb4, plcb2, plcb3, plcb1)
plcb4 group -> Diacylglycerol; D-myo-Inositol 1,4,5-trisphosphate
Diacylglycerol -> prkca
prkca -> trpc4b/104960489 [TRPC4] (phosphorylation)
D-myo-Inositol 1,4,5-trisphosphate -> itpr1
Arachidonate -> trpc4b/104960489 [TRPC4]
Calcium cation -> prkca
Calcium cation --- calm1a group
Calcium cation ..> trpc4b/104960489 [TRPC4]

Genes
calm1a (104944650): calmodulin [K02183]
calm3a (104948178): calmodulin [K02183]
104954843: calmodulin [K02183]
calml4a (104955850): calmodulin-like protein 4 [K02183]
104960176: calmodulin [K02183]
prkca (104952470): protein kinase C alpha type [K02677; EC 2.7.11.13]
104947248: calcium/calmodulin-dependent protein kinase type II delta 1 chain-like [K04515; EC 2.7.11.17]
camk2b2 (104948024): LOW QUALITY PROTEIN: calcium/calmodulin-dependent protein kinase type II subunit beta [K04515; EC 2.7.11.17]
gng13 (104967424): guanine nucleotide-binding protein G(I)/G(S)/G(O) subunit gamma-13 [K04547]
104942509: guanine nucleotide-binding protein subunit alpha-11-like [K04634]
gnaq (104952334): guanine nucleotide-binding protein G(q) subunit alpha [K04634]
itpr1 (104955082): inositol 1,4,5-trisphosphate receptor type 1 [K04958]
trpc4b (104950572): transient receptor potential cation channel subfamily C member 4 [K04967]
104960489: transient receptor potential cation channel subfamily C member 4 [K04967]
actb (104951171): actin, cytoplasmic 1 [K05692]
104965067: actin, cytoplasmic 3-like [K05692]
plcb4 (104946378): 1-phosphatidylinositol 4,5-bisphosphate phosphodiesterase beta-4 [K05858; EC 3.1.4.11]
plcb2 (104947200): 1-phosphatidylinositol 4,5-bisphosphate phosphodiesterase beta-2 [K05858; EC 3.1.4.11]
plcb3 (104948204): 1-phosphatidylinositol 4,5-bisphosphate phosphodiesterase beta-3 isoform X1 [K05858; EC 3.1.4.11]
plcb1 (104951799): 1-phosphatidylinositol 4,5-bisphosphate phosphodiesterase beta-1 [K05858; EC 3.1.4.11]
myo3a (104942395): myosin-IIIa [K08834; EC 2.7.11.1]
myo3b (104948275): myosin-IIIb isoform X1 [K08834; EC 2.7.11.1]
daglb (104943656): sn1-specific diacylglycerol lipase [K13806; EC 3.1.1.116]
dagla (104962083): sn1-specific diacylglycerol lipase [K13806; EC 3.1.1.116]
ppef2a (104951869): serine/threonine-protein phosphatase with EF-hands 2 [K13807; EC 3.1.3.16]
ppef1 (104953265): serine/threonine-protein phosphatase with EF-hands 1 [K13807; EC 3.1.3.16]

This pathway is Phototransduction - fly - Notothenia coriiceps (black rockcod).
KEGG pathway ncc04745
Class: Organismal Systems > Sensory system
